A KEGG organism pathway
Organism: Helicobacter pylori 26695 (Prokaryotes > Bacteria > Campylobacterota > Helicobacter)
The steps and any description are KEGG's general ones. This genome's genes are matched to them by orthology.

Reactions
Succinate + Quinone => Fumarate + Hydroquinone. Quinone + Succinate <=> Hydroquinone + Fumarate (R02164, EC 1.3.5.1). Catalysed by succinate dehydrogenase flavoprotein subunit: C694_00955; succinate dehydrogenase iron-sulfur subunit: frdB (C694_00950); succinate dehydrogenase subunit C: C694_00960.
Ubiquinone + NADH + H+ => Ubiquinol + NAD+. Ubiquinone + NADH + H+ + 4 H+ <=> Ubiquinol + NAD+ + 4 H+ (R11945, EC 7.1.1.2). Catalysed by NADH-quinone oxidoreductase subunit A: C694_06515; NADH-quinone oxidoreductase subunit B: C694_06520; NADH-quinone oxidoreductase subunit C: C694_06525; NADH-quinone oxidoreductase subunit D: C694_06530; NADH-quinone oxidoreductase subunit E: C694_06535; NADH-quinone oxidoreductase subunit F: C694_06540; NADH-quinone oxidoreductase subunit G: C694_06545; NADH-quinone oxidoreductase subunit H: C694_06550; NADH-quinone oxidoreductase subunit I: C694_06555; NADH-quinone oxidoreductase subunit J: C694_06560; NADH-quinone oxidoreductase subunit K: C694_06565; NADH-quinone oxidoreductase subunit L: C694_06570; NADH-quinone oxidoreductase subunit M: C694_06575; NADH-quinone oxidoreductase subunit N: C694_06580.

Other genes on the map
C694_07980: ubiquinol-cytochrome c reductase, iron-sulfur subunit [K00411; EC 7.1.1.8]
C694_07975: ubiquinol cytochrome c oxidoreductase, cytochrome b subunit (fbcH) [K00412]
C694_07970: ubiquinol cytochrome c oxidoreductase, cytochrome c1 subunit [K00413]
C694_00715: cbb3-type cytochrome c oxidase subunit I [K00404; EC 7.1.1.9]
C694_00720: cbb3-type cytochrome c oxidase subunit II [K00405]
C694_00725: cytochrome c oxidase subunit Q [K00407]
C694_00730: cytochrome c oxidase, cbb3-type, subunit III [K00406]
C694_06335: cytochrome c-553 [K08738]
C694_05850: F0F1 ATP synthase subunit alpha [K02111; EC 7.1.2.2, 7.2.2.1]
C694_05840: F0F1 ATP synthase subunit beta [K02112; EC 7.1.2.2, 7.2.2.1]
C694_05845: F0F1 ATP synthase subunit gamma [K02115]
atpC (C694_05835): F0F1 ATP synthase subunit epsilon [K02114]
C694_04245: F0F1 ATP synthase subunit A [K02108]
C694_05860: F0F1 ATP synthase subunit B [K02109]
C694_05865: F0F1 ATP synthase subunit B' [K02109]
C694_06270: F0F1 ATP synthase subunit C [K02110]
C694_03210: inorganic pyrophosphatase [K01507; EC 3.6.1.1]
C694_05230: polyphosphate kinase [K00937; EC 2.7.4.1]

The pathway described above: Oxidative phosphorylation - Helicobacter pylori 26695
KEGG pathway heo00190
Class: Metabolism > Energy metabolism

Modules complete in this genome
Cytochrome c oxidase, cbb3-type (M00156)
NADH:quinone oxidoreductase, prokaryotes (M00144)
Cytochrome bc1 complex respiratory unit (M00151)
F-type ATPase, prokaryotes and chloroplasts (M00157)
